# Secondary metabolism > terpenoids > methylerythritol phosphate (MEP) pathway > 1-deoxy-d-xylulose 5-phosphate import > D-xylulose 5-phosphate transporter

Organism: Cucumis sativus L.
Source: MapMan bin assignment (PLAZA 5.0)

Genes assigned to this bin (1):
- CsaV3_3G009960

Identifier: 9.1.2.1.2
Parent bin: Secondary metabolism > terpenoids > methylerythritol phosphate (MEP) pathway > 1-deoxy-d-xylulose 5-phosphate import
